Vitamin B6 metabolism in unclassified Bacteroidales (metagenomic species pangenome msp_1488)
Subsystem of Gut microbiome atlas model msp_1488, a genome-scale metabolic model of unclassified Bacteroidales (metagenomic species pangenome msp_1488). It holds 4 reactions.
The model file names no subsystems; reactions are grouped by the subsystem or pathway that their identifiers have in BiGG, VMH, KEGG or MetaCyc, so a group may be only a fragment of its pathway.

1. ATP:pyridoxal 5'-phosphotransferase (rxn00124), EC 2.7.1.35
   ATP + Pyridoxal => ADP + Pyridoxal phosphate  (cytosol)

2. NAD-dependent threonine 4-phosphate dehydrogenase (rxn03951), EC 1.1.1.262
   NAD + 4-(Phosphonooxy)-threonine <=> NADH + H+ + 2-Amino-3-oxo-4-phosphonooxybutyrate  (cytosol)

3. rxn05116
   H+ + 2-Amino-3-oxo-4-phosphonooxybutyrate => CO2 + 3-Amino-2-oxopropyl phosphate  (cytosol)

4. pyridoxine 5'-phosphate synthase (rxn04070), EC 2.6.99.2
   1-deoxy-D-xylulose5-phosphate + 3-Amino-2-oxopropyl phosphate => 2 H2O + Phosphate + 2 H+ + Pyridoxine phosphate  (cytosol)